DNA replication in Solidesulfovibrio carbinolicus

Class: Genetic information processing. Proteins placed by automatic annotation (unreviewed entries).

Member: ribonucleoside-diphosphate reductase (EC 1.17.4.1). Genes: C3Y92_19175 (A0A4P6HQG1)
  a 2'-deoxyribonucleoside 5'-diphosphate + [thioredoxin]-disulfide + H2O = a ribonucleoside 5'-diphosphate + [thioredoxin]-dithiol [RHEA:23252]
